Organism: Hankyongella ginsenosidimutans W1-2-3, genome GCF_005144965.1 (Alphaproteobacteria); 7 of 12 orthologous groups of one pathway present.

- CpaA, Flp/Tad pilus assembly peptidase CpaA/TadV (COG4960): E6W36_RS16595 (WP_222873325.1, 157 aa)
- CpaB, Flp/Tad pilus assembly protein CpaB/RcpC (COG3745): E6W36_RS16605 (WP_281277568.1, 350 aa)
- CpaE, Flp/Tad pilus assembly ATPase CpaE/TadZ, contains N-terminal REC/TadZ_N domain (COG4963): E6W36_RS16625 (WP_222873331.1, 267 aa)
- CpaF, Flp/Tad pilus assembly ATPase CpaF/TadA (COG4962): E6W36_RS01770 (WP_222873560.1, 330 aa), E6W36_RS04950 (WP_017499936.1, 340 aa)
- Flp, Flp/Tad pilus pilin protein Flp (COG3847): E6W36_RS07345 (WP_222874209.1, 61 aa), E6W36_RS07350 (WP_222874210.1, 68 aa), E6W36_RS07360 (WP_222874211.1, 61 aa)
- TadD, Flp/Tad pilus assembly pilotin TadD, contains TPR repeats (COG5010): E6W36_RS00935 (WP_222873473.1, 272 aa), E6W36_RS09955 (WP_222872497.1, 421 aa), E6W36_RS13480 (WP_222872922.1, 215 aa), E6W36_RS16205 (WP_222873273.1, 265 aa)
- TadE, Flp/Tad pilus assembly protein TadE/TadG (TadG includes C-terminal von Willebrand factor A (vWFA) domain) (COG4961): E6W36_RS13535 (WP_222872930.1, 209 aa), E6W36_RS13540 (WP_222872931.1, 194 aa)
Not found in this genome: CpaC (COG4964), RcpB (COG6008), TadB (COG4965), TadC (COG2064), TadF (COG6007)

Pathway or system: Flp/Tad pili.
